IMP biosynthesis via salvage pathway in Orchesella cincta

Class: Purine metabolism. Proteins placed by automatic annotation (unreviewed entries).

Sub-pathway: IMP from AMP
Step 1 of 1: AMP deaminase (EC 3.5.4.6). Genes: Ocin01_07729 (A0A1D2N134)
  AMP + H2O + H(+) = IMP + NH4(+) [RHEA:14777]
